Ligand: INHBA
Organism: Pan troglodytes

Receptors in cell-cell communication lists:
- ACVR1: listed by ConnectomeDB2025; inferred from the human pair; PMID 32515349
- ACVR1B: listed by ConnectomeDB2025; inferred from the human pair; PMID 15196700, 32515349
- ACVR1C: listed by ConnectomeDB2025; inferred from the human pair; PMID 15196700
- ACVR2A: listed by ConnectomeDB2025; inferred from the human pair; PMID 15196700, 35643319, 9032295
- ACVR2B: listed by ConnectomeDB2025; inferred from the human pair; PMID 9202237
- BMPR2: listed by ConnectomeDB2025; inferred from the human pair; PMID 12493742, 35643319
- ENG: listed by ConnectomeDB2025; inferred from the human pair; PMID 9872992
- TGFBR3: listed by ConnectomeDB2025; inferred from the human pair; PMID 10746731